A KEGG organism pathway
Organism: Candidatus Atelocyanobacterium thalassa (Prokaryotes > Bacteria > Cyanobacteriota > Atelocyanobacterium)
Derived from the reference map by orthology, which does not show that the pathway is active here.

## Reactions
* Nitrogen => Ammonia. 16 ATP + Nitrogen + 8 Reduced ferredoxin + 8 H+ + 16 H2O <=> 16 Orthophosphate + 16 ADP + 8 Oxidized ferredoxin + 2 Ammonia + Hydrogen (R05185, EC 1.18.6.1). Catalysed by nitrogenase molybdenum-iron protein alpha chain: UCYN_06150; nitrogenase iron protein NifH: UCYN_06140; nitrogenase molybdenum-iron protein beta chain: UCYN_06160.
* Ammonia => L-Glutamine. ATP + L-Glutamate + Ammonia <=> ADP + Orthophosphate + L-Glutamine (R00253, EC 6.3.1.2). Catalysed by glutamine synthetase: UCYN_11890.
* L-Glutamine => L-Glutamate. 2 L-Glutamate + 2 Oxidized ferredoxin <=> L-Glutamine + 2-Oxoglutarate + 2 Reduced ferredoxin + 2 H+ (R00021, EC 1.4.7.1). Catalysed by glutamate synthase (ferredoxin): UCYN_03690.

This pathway is Nitrogen metabolism - Candidatus Atelocyanobacterium thalassa.
KEGG pathway cyu00910
Class: Metabolism > Energy metabolism

The biological process of the nitrogen cycle is a complex interplay among different microorganisms catalyzing different reactions, where nitrogen is found in various oxidation states ranging from +5 in nitrate to -3 in ammonia. The core nitrogen cycle involves four reduction pathways and two oxidation pathways. Nitrogen fixation is the process of reducing atmospheric molecular nitrogen to ammonia, a biologically useful reduced form incorporated into amino acids and other vital compounds. The ability of fixing atmospheric nitrogen by the nitrogenase enzyme complex is present in restricted prokaryotes (diazotrophs). The other reduction pathways are assimilatory nitrate reduction and dissimilatory nitrate reduction both for conversion to ammonia, and denitrification. Denitrification is a respiration in which nitrate or nitrite is reduced as a terminal electron acceptor under low oxygen or anoxic conditions, producing gaseous nitrogen compounds (N2, NO and N2O) to the atmosphere. The two oxidation pathways are nitrification and anaerobic ammonium oxidation (anammox). Nitrification is the oxidation of ammonia (NH3) with oxygen into nitrite followed by the oxidation of nitrite into nitrate. The first step is performed by ammonia-oxidizing microorganisms (e.g., Nitrosomonas and Nitrosococcus) and the second step by nitrite-oxidizing microorganisms (e.g., Nitrobacter). Anammox is a biochemical process of oxidizing ammonium (NH4+) into dinitrogen gas (N2) using nitrite as an electron acceptor. It occurs in the anammoxosome, a membrane bound compartment inside the cytoplasm, of anammox bacteria (e.g., Planctomycetes).

## Modules complete in this genome
* Nitrogen fixation, nitrogen => ammonia (M00175)
